One subsystem of Bipolaris_sorokiniana_carvefungi (JorgeAEP/JorgeEspejel_MasterThesis), a genome-scale metabolic model of Bipolaris sorokiniana: 10 reactions and 6 genes.
The model file names no subsystems; reactions are grouped by the subsystem or pathway that their identifiers have in BiGG, VMH, KEGG or MetaCyc, so a group may be only a fragment of its pathway.

1. chorismate:L-glutamine aminotransferase (2.6.1.85)
   chorismate(2-) + L-glutamine zwitterion -> 4-amino-4-deoxychorismate(1-) + L-glutamate  (cytosol)
   Genes: XP_007704874.1

2. 4-amino-4-deoxychorismate pyruvate-lyase (4.1.3.38)
   4-amino-4-deoxychorismate(1-) -> 4-aminobenzoate + H+ + pyruvate  (cytosol)
   Genes: XP_007695330.1

3. 6-(hydroxymethyl)-7.8-dihydropterin:4-aminobenzoate 2-amino-4-hydroxydihydropteridine-6-methenyltransferase (2.5.1.15)
   2-amino-6-(hydroxymethyl)-7,8-dihydropteridin-4-one + 4-aminobenzoate -> 7,8-dihydropteroate + H2O  (cytosol)
   Genes: XP_007699090.1

4. 7.8-dihydropteroate:L-glutamate ligase (ADP-forming) (6.3.2.12|6.3.2.17)
   ATP(4-) + 7,8-dihydropteroate + L-glutamate -> ADP(3-) + dihydrofolate(2-) + H+ + phosphate  (cytosol)
   Genes: XP_007704342.1

5. (7.8-dihydropterin-6-yl)methyl diphosphate:4-aminobenzoate 2-amino-4-hydroxy-7.8-dihydropteridine-6-methenyltransferase (2.5.1.15)
   (7,8-dihydropterin-6-yl)methyl diphosphate(3-) + 4-aminobenzoate -> 7,8-dihydropteroate + diphosphate(3-)  (cytosol)
   Genes: XP_007699090.1

6. Tetrahydrofolate:L-glutamate gamma-ligase (ADP-forming) (6.3.2.17)
   ATP(4-) + L-glutamate + tetrahydropteroyl di-L-glutamate -> ADP(3-) + H+ + phosphate + tetrahydropteroyltri-L-glutamate(4-)  (cytosol)
   Genes: XP_007698910.1

7. Tetrahydrofolate:L-glutamate gamma-ligase (ADP-forming) (6.3.2.17)
   ATP(4-) + L-glutamate + (6S)-5,6,7,8-tetrahydrofolate -> ADP(3-) + H+ + phosphate + tetrahydropteroyl di-L-glutamate  (cytosol)
   Genes: XP_007698910.1

8. 7,8-dihydroneopterin-3'-triphosphate phosphohydrolase (alkaline optimum) (3.6.1.-), EC 3.1.3.1, 3.1.3.54, 3.1.7.6
   7,8-dihydroneopterin 3'-triphosphate(4-) + 3 H2O -> 7,8-dihydroneopterin + 3 phosphate + 2 H+  (cytosol)
   Genes: XP_007700246.1

9. 7,8-dihydroneopterin glycolaldehyde-lyase [6-(hydroxymethyl)-7,8-dihydropterin-forming] (4.1.2.25)
   7,8-dihydroneopterin -> 2-amino-6-(hydroxymethyl)-7,8-dihydropteridin-4-one + glycolaldehyde  (cytosol)

10. ATP:6-hydroxymethyl-7.8-dihydropterin 6'-diphosphotransferase (2.7.6.3)
   2-amino-6-(hydroxymethyl)-7,8-dihydropteridin-4-one + ATP(4-) -> (7,8-dihydropterin-6-yl)methyl diphosphate(3-) + AMP(2-) + H+  (cytosol)
   Genes: XP_007699090.1

Subsystem: Folate biosynthesis